propanoate fermentation to 2-methylbutanoate in Corynebacterium pseudopelargi
Subsystem of Corynebacterium-Pseudopelargi (paromita98/RECONSTRUCTION-OF-GENOME-SCALE-METABOLIC-MODEL), a genome-scale metabolic model of Corynebacterium pseudopelargi. It holds 4 reactions.

reaction | equation | compartment | EC | gene rule | PMID
rxn00874_c0: butanoyl-CoA:acetyl-CoA C-butanoyltransferase | Acetyl-CoA + Butyryl-CoA <=> CoA + 3-Oxohexanoyl-CoA | cytosol | 2.3.1.16, 2.3.1.9 | - | -
rxn02167_c0: (S)-3-Hydroxybutanoyl-CoA hydro-lyase | (S)-3-Hydroxybutyryl-CoA <=> H2O + Crotonyl-CoA | cytosol | 4.2.1.150 | - | -
rxn02168_c0: (3R)-3-Hydroxybutanoyl-CoA hydro-lyase | (R)-3-Hydroxybutanoyl-CoA <=> H2O + Crotonyl-CoA | cytosol | 4.2.1.150 | - | -
rxn03874_c0: rxn03874 | H2O + H+ + Crotonyl-CoA <=> 3-Hydroxybutanoyl-CoA | cytosol | 4.2.1.150 | - | -